D-alanine biosynthesis in Terasakiella magnetica

Class: Amino-acid biosynthesis. Proteins placed by automatic annotation (unreviewed entries).

Sub-pathway: D-alanine from L-alanine
Step 1 of 1: alanine racemase (EC 5.1.1.1). Genes: alr (MTBPR1_60058, A0A1C3RJV2)
  L-alanine = D-alanine [RHEA:20249]
